Organism: Bifidobacterium oedipodis. Proteins placed by automatic annotation (unreviewed entries).

Sub-pathway: acetyl-CoA from acetate
Step 1 of 2: acetate kinase (EC 2.7.2.1). Genes: ackA (G1C95_1666, A0A7Y0EQH8)
  acetate + ATP = acetyl phosphate + ADP [RHEA:11352]

Pathway: acetyl-CoA biosynthesis (metabolic intermediate biosynthesis) in Bifidobacterium oedipodis.
